Phytohormone action > brassinosteroid > perception and signal transduction > receptor complex
Lotus japonicus, MapMan bin assignment (MapMan store resource 543)

Identifier: 11.3.2.1
Parent bin: Phytohormone action > brassinosteroid > perception and signal transduction
Child terms with annotated genes: Phytohormone action > brassinosteroid > perception and signal transduction > receptor complex > receptor protein kinase (BRI/BRL) (3); Phytohormone action > brassinosteroid > perception and signal transduction > receptor complex > co-receptor protein kinase (BAK/SERK) (3); Phytohormone action > brassinosteroid > perception and signal transduction > receptor complex > receptor kinase inhibitor (BKI) (2); Phytohormone action > brassinosteroid > perception and signal transduction > receptor complex > signalling protein kinase (BSK) (8)

Phytohormone action > brassinosteroid > perception and signal transduction > receptor complex > receptor protein kinase (BRI/BRL) (3):
- lotjagi1g1v0313300
- lotjagi3g1v0330700
- lotjagi4g1v0354000

Phytohormone action > brassinosteroid > perception and signal transduction > receptor complex > co-receptor protein kinase (BAK/SERK) (3):
- lotjagi2g1v0096200
- lotjagi5g1v0283100
- lotjagi6g1v0354800

Phytohormone action > brassinosteroid > perception and signal transduction > receptor complex > receptor kinase inhibitor (BKI) (2):
lotjagi1g1v0354200 lotjagi5g1v0028800

Phytohormone action > brassinosteroid > perception and signal transduction > receptor complex > signalling protein kinase (BSK) (8):
- lotjagi1g1v0002100
- lotjagi1g1v0434500
- lotjagi1g1v0474500
- lotjagi3g1v0218900
- lotjagi3g1v0382400
- lotjagi3g1v0492000
- lotjagi4g1v0189400
- lotjagi4g1v0425500
